L-methionine biosynthesis via salvage pathway in Enterococcus rotai

Class: Amino-acid biosynthesis. Proteins placed by automatic annotation (unreviewed entries).

Sub-pathway: S-methyl-5-thio-alpha-D-ribose 1-phosphate from S-methyl-5'-thioadenosine (hydrolase route)
Step 1 of 2: adenosylhomocysteine nucleosidase (EC 3.2.2.9); methylthioadenosine nucleosidase (EC 3.2.2.16). Genes: mtnN (ATZ35_16275, A0A0U2XCE5)
  S-methyl-5'-thioadenosine + H2O = 5-(methylsulfanyl)-D-ribose + adenine [RHEA:13617]
  5'-deoxyadenosine + H2O = 5-deoxy-D-ribose + adenine [RHEA:29859]
  S-adenosyl-L-homocysteine + H2O = S-(5-deoxy-D-ribos-5-yl)-L-homocysteine + adenine [RHEA:17805]

Sub-pathway: L-methionine from S-methyl-5-thio-alpha-D-ribose 1-phosphate
Step 1 of 6: S-methyl-5-thioribose-1-phosphate isomerase (EC 5.3.1.23). Genes: mtnA (ATZ35_15500, A0A0U2MZG7)
  5-(methylsulfanyl)-alpha-D-ribose 1-phosphate = 5-(methylsulfanyl)-D-ribulose 1-phosphate [RHEA:19989]

Not placed at a step:
Other members. Genes: ATZ35_00365 (A0A0U2X9Z9)
